Organism: Gossypium hirsutum
Source: MapMan bin assignment (PLAZA 5.0)

Genes assigned to this bin (4):
Gohir.A05G001900, Gohir.D07G176600, Gohir.D05G002200, Gohir.A07G170300

MapMan bin: RNA processing > pre-mRNA splicing > spliceosome-associated non-snRNP MOS4-associated complex (MAC) > associated components > component Prp17
Identifier: 16.2.5.2.11
Parent bin: RNA processing > pre-mRNA splicing > spliceosome-associated non-snRNP MOS4-associated complex (MAC) > associated components
